# Amino acid metabolism > degradation > gamma-aminobutyrate (GABA) > gamma-aminobutyric acid pyruvate transaminase

Organism: Coffea canephora
Source: MapMan bin assignment (PLAZA 5.0)

Genes assigned to this bin (1):
- Cc05_g00030

Identifier: 4.2.2.1
Parent bin: Amino acid metabolism > degradation > gamma-aminobutyrate (GABA)
